Organism: Cupriavidus basilensis. Proteins placed by automatic annotation (unreviewed entries).

Member: ethanolamine ammonia-lyase (EC 4.3.1.7). Genes: eutC (RR42_s0102, A0A0C4YG71), eutB (RR42_s0101, A0A0C4YIN8)
  ethanolamine = acetaldehyde + NH4(+) [RHEA:15313]

Pathway: ethanolamine degradation (amine and polyamine degradation) in Cupriavidus basilensis.
